L-histidine biosynthesis in Nocardioides marinisabuli

Class: Amino-acid biosynthesis. Proteins placed by automatic annotation (unreviewed entries).

Sub-pathway: L-histidine from 5-phospho-alpha-D-ribose 1-diphosphate
Step 1 of 9: ATP phosphoribosyltransferase (EC 2.4.2.17). Genes: hisG (BKA08_003111, A0A7Y9F3C7)
  1-(5-phospho-beta-D-ribosyl)-ATP + diphosphate = 5-phospho-alpha-D-ribose 1-diphosphate + ATP [RHEA:18473]
Step 2 of 9: phosphoribosyl-ATP diphosphatase (EC 3.6.1.31). Genes: hisE (BKA08_003110, A0A7Y9F3C5)
  1-(5-phospho-beta-D-ribosyl)-ATP + H2O = 1-(5-phospho-beta-D-ribosyl)-5'-AMP + diphosphate + H(+) [RHEA:22828]
Step 3 of 9: phosphoribosyl-AMP cyclohydrolase (EC 3.5.4.19); phosphoribosyl-ATP diphosphatase (EC 3.6.1.31). Genes: hisI (BKA08_003624, A0A7Y9F4T5)
  1-(5-phospho-beta-D-ribosyl)-5'-AMP + H2O = 1-(5-phospho-beta-D-ribosyl)-5-[(5-phospho-beta-D-ribosylamino)methylideneamino]imidazole-4-carboxamide [RHEA:20049]
  1-(5-phospho-beta-D-ribosyl)-ATP + H2O = 1-(5-phospho-beta-D-ribosyl)-5'-AMP + diphosphate + H(+) [RHEA:22828]
Step 4 of 9: 1-(5-phosphoribosyl)-5-[(5-phosphoribosylamino)methylideneamino]imidazole-4-carboxamide isomerase (EC 5.3.1.16). Genes: hisA (BKA08_002781, A0A7Y9F2Q9)
  1-(5-phospho-beta-D-ribosyl)-5-[(5-phospho-beta-D-ribosylamino)methylideneamino]imidazole-4-carboxamide = 5-[(5-phospho-1-deoxy-D-ribulos-1-ylimino)methylamino]-1-(5-phospho-beta-D-ribosyl)imidazole-4-carboxamide [RHEA:15469]
Step 5 of 9: imidazole glycerol-phosphate synthase (EC 4.3.2.10). Genes: hisF (BKA08_002782, A0A7Y9F2Q6)
  5-[(5-phospho-1-deoxy-D-ribulos-1-ylimino)methylamino]-1-(5-phospho-beta-D-ribosyl)imidazole-4-carboxamide + L-glutamine = D-erythro-1-(imidazol-4-yl)glycerol 3-phosphate + 5-amino-1-(5-phospho-beta-D-ribosyl)imidazole-4-carboxamide + L-glutamate + H(+) [RHEA:24793]
Step 5 of 9: imidazole glycerol-phosphate synthase (EC 4.3.2.10); glutaminase (EC 3.5.1.2). Genes: hisH (BKA08_002779, A0A7Y9F359)
  5-[(5-phospho-1-deoxy-D-ribulos-1-ylimino)methylamino]-1-(5-phospho-beta-D-ribosyl)imidazole-4-carboxamide + L-glutamine = D-erythro-1-(imidazol-4-yl)glycerol 3-phosphate + 5-amino-1-(5-phospho-beta-D-ribosyl)imidazole-4-carboxamide + L-glutamate + H(+) [RHEA:24793]
  L-glutamine + H2O = L-glutamate + NH4(+) [RHEA:15889]
Step 6 of 9: imidazoleglycerol-phosphate dehydratase (EC 4.2.1.19). Genes: hisB (BKA08_002778, A0A7Y9JRJ1)
  D-erythro-1-(imidazol-4-yl)glycerol 3-phosphate = 3-(imidazol-4-yl)-2-oxopropyl phosphate + H2O [RHEA:11040]
Step 7 of 9: histidinol-phosphate transaminase (EC 2.6.1.9). Genes: hisC (BKA08_002777, A0A7Y9JT74)
  L-histidinol phosphate + 2-oxoglutarate = 3-(imidazol-4-yl)-2-oxopropyl phosphate + L-glutamate [RHEA:23744]
Step 9 of 9: histidinol dehydrogenase (EC 1.1.1.23). Genes: hisD (BKA08_002776, A0A7Y9JSF8)
  L-histidinol + 2 NAD(+) + H2O = L-histidine + 2 NADH + 3 H(+) [RHEA:20641]
